Organism: SAR92 clade bacterium H455, genome GCA_024802545.1 (Gammaproteobacteria); 21 of 27 orthologous groups of one pathway present.

- FimT, Type IV pilus assembly protein FimT or FimU (COG4970): NYF23_04115 (UVW35804.1, 176 aa), NYF23_10280 (UVW34398.1, 187 aa)
- GspC, Type II secretion system/type IV pili GspC/PulC/PilP protein, contains PDZ domain (COG3031): NYF23_13020 (UVW34920.1, 283 aa)
- GspD, Type II/type III secretion systems/type IV pilus secretin GspD/PulD/PilQ/YscC/InvG/EscC/HrcC,GspD/ SctC family (COG1450): NYF23_13015 (UVW34919.1, 631 aa)
- GspE, Type II secretion system/type IV pilus assembly ATPase GspE/PulE/PilB (COG2804): NYF23_01540 (UVW35304.1, 595 aa), NYF23_04780 (UVW35925.1, 578 aa), NYF23_13065 (UVW34929.1, 487 aa)
- GspF, Type II secretion system/type IV pilus membrane platform protein GspF/PulF/PilC (COG1459): NYF23_04775 (UVW35924.1, 404 aa), NYF23_13060 (UVW34928.1, 402 aa)
- GspL, Type II secretion system/type IV pilus alignment protein GspL/PulL/PilM (COG4972): NYF23_11300 (UVW34589.1, 355 aa)
- GspM, Type II secretion system/type IV pilus alignment protein GspM/PulM/PilN (COG3166): NYF23_11295 (UVW34588.1, 190 aa)
- GspO, Type II secretion system/type IV prepilin peptidase GspO/PulO/PilD (COG1989): NYF23_04770 (UVW35923.1, 293 aa)
- GspO, Type II secretion system/type IV prepilin peptidase GspO/PulO/PilD (COG2165): NYF23_13045 (UVW34925.1, 133 aa), NYF23_13050 (UVW34926.1, 181 aa), NYF23_13055 (UVW34927.1, 141 aa)
- ComE, Type II secretion system/DNA uptake membrane channel ComE/HofQ (COG4796): NYF23_11280 (UVW34585.1, 761 aa)
- PulJ, Type II secretion system protein PulJ/XcpW (COG4795): NYF23_13040 (UVW34924.1, 238 aa)
- PilO, Type II secretion system/type IV pilus alignment protein PilO (COG3167): NYF23_11290 (UVW34587.1, 203 aa)
- FimV, Type IV pilus assembly protein FimV (COG3170): NYF23_00670 (UVW35134.1, 164 aa), NYF23_07355 (UVW33857.1, 839 aa)
- PilA, Type IV pilus major pilin PilA (COG4969): NYF23_04785 (UVW35926.1, 154 aa)
- PilE, Type IV pilus minor pilin/pseudopilin PilE (COG4968): NYF23_04150 (UVW36323.1, 122 aa)
- PilF, Type IV pilus assembly pilotin PilF, contains TPR repeats (COG3063): NYF23_03370 (UVW35659.1, 798 aa), NYF23_11105 (UVW34551.1, 764 aa), NYF23_11920 (UVW34705.1, 257 aa)
- PilT, Type IV pilus retraction ATPase PilT/PilU (COG2805): NYF23_00320 (UVW35066.1, 344 aa)
- PilV, Type IV pilus minor pilin/pseudopilin PilV (COG4967): NYF23_04120 (UVW35805.1, 151 aa), NYF23_10265 (UVW34397.1, 209 aa)
- PilW, Type IV pilus minor pilin/pseudopilin PilW (COG4966): NYF23_04125 (UVW35806.1, 334 aa), NYF23_10260 (UVW34396.1, 325 aa)
- PilX, Type IV pilus assembly protein PilX (COG4726): NYF23_04130 (UVW35807.1, 191 aa), NYF23_10255 (UVW34395.1, 168 aa)
- PilY1, Type IV pilus tip-associated adhesin PilY1 (COG3419): NYF23_04135 (UVW35808.1, 1187 aa), NYF23_10250 (UVW34394.1, 1080 aa)
Not found in this genome: EpsS (COG6003), GspN (COG6001), GspS (COG6002), PilJ (COG6004), PilX2 (COG6006), PilY2 (COG6005)

Pathway or system: Type II secretion/Type IV pili.
